Biotin biosynthesis in Stappia taiwanensis

Class: Cofactor biosynthesis. Proteins placed by automatic annotation (unreviewed entries).

Sub-pathway: biotin from 7,8-diaminononanoate
Step 2 of 2: biotin synthase (EC 2.8.1.6). Genes: bioB (H1W37_12420, A0A838XZN0)
  (4R,5S)-dethiobiotin + (sulfur carrier)-SH + 2 reduced [2Fe-2S]-[ferredoxin] + 2 S-adenosyl-L-methionine = (sulfur carrier)-H + biotin + 2 5'-deoxyadenosine + 2 L-methionine + 2 oxidized [2Fe-2S]-[ferredoxin] [RHEA:22060]
